Peptidoglycan biosynthesis - Thermodesulfobacterium geofontis
KEGG pathway top00550
Organism: Thermodesulfobacterium geofontis (Prokaryotes > Bacteria > Thermodesulfobacteriota > Thermodesulfobacterium)
The steps and any description are KEGG's general ones. This genome's genes are matched to them by orthology.
Class: Metabolism > Glycan biosynthesis and metabolism

Peptidoglycan is a macromolecule made of long aminosugar strands cross-linked by short peptides. It forms the cell wall in bacteria surrounding the cytoplasmic membrane. The glycan strands are typically comprised of repeating N-acetylglucosamine (GlcNAc) and N-acetylmuramic acid (MurNAc) disaccharides. Each MurNAc is linked to a peptide of three to five amino acid residues. Disaccharide subunits are first assembled on the cytoplasmic side of the bacterial membrane on a polyisoprenoid anchor (lipid I and II). Polymerization of disaccharide subunits by transglycosylases and cross-linking of glycan strands by transpeptidases occur on the other side of the membrane. Bacterial cell wall biosynthesis inhibitors form a major class of antibiotics.

Reactions:
  UDP-N-acetyl-alpha-D-glucosamine => UDP-N-acetyl-3-(1-carboxyvinyl)-D-glucosamine. Phosphoenolpyruvate + UDP-N-acetyl-alpha-D-glucosamine <=> UDP-N-acetyl-3-(1-carboxyvinyl)-D-glucosamine + Orthophosphate (R00660, EC 2.5.1.7). Catalysed by UDP-N-acetylglucosamine 1-carboxyvinyltransferase: TOPB45_0844.
  UDP-N-acetyl-3-(1-carboxyvinyl)-D-glucosamine => UDP-N-acetylmuramate. UDP-N-acetylmuramate + NAD+ <=> UDP-N-acetyl-3-(1-carboxyvinyl)-D-glucosamine + NADH + H+ (R03191, EC 1.3.1.98). Catalysed by UDP-N-acetylmuramate dehydrogenase: TOPB45_0945.
  UDP-N-acetylmuramate => UDP-N-acetylmuramoyl-L-alanine. ATP + UDP-N-acetylmuramate + L-Alanine <=> ADP + Orthophosphate + UDP-N-acetylmuramoyl-L-alanine (R03193, EC 6.3.2.8). Catalysed by UDP-N-acetylmuramate--alanine ligase: TOPB45_0944.
  UDP-N-acetylmuramoyl-L-alanine => UDP-N-acetylmuramoyl-L-alanyl-D-glutamate. ATP + UDP-N-acetylmuramoyl-L-alanine + D-Glutamate <=> ADP + Orthophosphate + UDP-N-acetylmuramoyl-L-alanyl-D-glutamate (R02783, EC 6.3.2.9). Catalysed by UDP-N-acetylmuramoylalanine--D-glutamate ligase: TOPB45_0942.
  UDP-N-acetylmuramoyl-L-alanyl-gamma-D-glutamyl-L-lysine + D-Alanyl-D-alanine => UDPMurNAc(oyl-L-Ala-D-gamma-Glu-L-Lys-D-Ala-D-Ala). ATP + UDP-N-acetylmuramoyl-L-alanyl-gamma-D-glutamyl-L-lysine + D-Alanyl-D-alanine <=> ADP + Orthophosphate + UDPMurNAc(oyl-L-Ala-D-gamma-Glu-L-Lys-D-Ala-D-Ala) (R04573, EC 6.3.2.10). Catalysed by UDP-N-acetylmuramoyl-tripeptide--D-alanyl-D-alanine ligase: TOPB45_0940.
  UDPMurNAc(oyl-L-Ala-D-gamma-Glu-L-Lys-D-Ala-D-Ala) + di-trans,poly-cis-Undecaprenyl phosphate => MurAc(oyl-L-Ala-D-gamma-Glu-L-Lys-D-Ala-D-Ala)-diphospho-undecaprenol. UDPMurNAc(oyl-L-Ala-D-gamma-Glu-L-Lys-D-Ala-D-Ala) + di-trans,poly-cis-Undecaprenyl phosphate <=> UMP + MurAc(oyl-L-Ala-D-gamma-Glu-L-Lys-D-Ala-D-Ala)-diphospho-undecaprenol (R05629, EC 2.7.8.13). Catalysed by phospho-N-acetylmuramoyl-pentapeptide-transferase: TOPB45_0941.
  MurAc(oyl-L-Ala-D-gamma-Glu-L-Lys-D-Ala-D-Ala)-diphospho-undecaprenol => Undecaprenyl-diphospho-N-acetylmuramoyl-(N-acetylglucosamine)-L-alanyl-gamma-D-glutamyl-L-lysyl-D-alanyl-D-alanine. MurAc(oyl-L-Ala-D-gamma-Glu-L-Lys-D-Ala-D-Ala)-diphospho-undecaprenol + UDP-N-acetyl-alpha-D-glucosamine <=> Undecaprenyl-diphospho-N-acetylmuramoyl-(N-acetylglucosamine)-L-alanyl-gamma-D-glutamyl-L-lysyl-D-alanyl-D-alanine + UDP (R05662, EC 2.4.1.227). Catalysed by UDP-N-acetylglucosamine--N-acetylmuramyl-(pentapeptide) pyrophosphoryl-undecaprenol N-acetylglucosamine transferase: TOPB45_0943.
  UDP-N-acetylmuramoyl-L-alanyl-D-glutamate => UDP-N-acetylmuramoyl-L-alanyl-gamma-D-glutamyl-meso-2,6-diaminopimelate. ATP + UDP-N-acetylmuramoyl-L-alanyl-D-glutamate + meso-2,6-Diaminoheptanedioate <=> ADP + Orthophosphate + UDP-N-acetylmuramoyl-L-alanyl-gamma-D-glutamyl-meso-2,6-diaminopimelate (R02788, EC 6.3.2.13). Catalysed by UDP-N-acetylmuramoyl-L-alanyl-D-glutamate--2,6-diaminopimelate ligase: TOPB45_0939.
  UDP-N-acetylmuramoyl-L-alanyl-gamma-D-glutamyl-meso-2,6-diaminopimelate + D-Alanyl-D-alanine => UDP-N-acetylmuramoyl-L-alanyl-D-glutamyl-6-carboxy-L-lysyl-D-alanyl-D-alanine. ATP + UDP-N-acetylmuramoyl-L-alanyl-gamma-D-glutamyl-meso-2,6-diaminopimelate + D-Alanyl-D-alanine <=> ADP + Orthophosphate + UDP-N-acetylmuramoyl-L-alanyl-D-glutamyl-6-carboxy-L-lysyl-D-alanyl-D-alanine (R04617, EC 6.3.2.10). Catalysed by UDP-N-acetylmuramoyl-tripeptide--D-alanyl-D-alanine ligase: TOPB45_0940.
  UDP-N-acetylmuramoyl-L-alanyl-D-glutamyl-6-carboxy-L-lysyl-D-alanyl-D-alanine + di-trans,poly-cis-Undecaprenyl phosphate => Undecaprenyl-diphospho-N-acetylmuramoyl-L-alanyl-D-glutamyl-meso-2,6-diaminopimeloyl-D-alanyl-D-alanine. UDP-N-acetylmuramoyl-L-alanyl-D-glutamyl-6-carboxy-L-lysyl-D-alanyl-D-alanine + di-trans,poly-cis-Undecaprenyl phosphate <=> UMP + Undecaprenyl-diphospho-N-acetylmuramoyl-L-alanyl-D-glutamyl-meso-2,6-diaminopimeloyl-D-alanyl-D-alanine (R05630, EC 2.7.8.13). Catalysed by phospho-N-acetylmuramoyl-pentapeptide-transferase: TOPB45_0941.
  Undecaprenyl-diphospho-N-acetylmuramoyl-L-alanyl-D-glutamyl-meso-2,6-diaminopimeloyl-D-alanyl-D-alanine => Undecaprenyl-diphospho-N-acetylmuramoyl-(N-acetylglucosamine)-L-alanyl-D-glutamyl-meso-2,6-diaminopimeloyl-D-alanyl-D-alanine. Undecaprenyl-diphospho-N-acetylmuramoyl-L-alanyl-D-glutamyl-meso-2,6-diaminopimeloyl-D-alanyl-D-alanine + UDP-N-acetyl-alpha-D-glucosamine <=> Undecaprenyl-diphospho-N-acetylmuramoyl-(N-acetylglucosamine)-L-alanyl-D-glutamyl-meso-2,6-diaminopimeloyl-D-alanyl-D-alanine + UDP (R05032, EC 2.4.1.227). Catalysed by UDP-N-acetylglucosamine--N-acetylmuramyl-(pentapeptide) pyrophosphoryl-undecaprenol N-acetylglucosamine transferase: TOPB45_0943.
  UDP-N-acetyl-3-(1-carboxyvinyl)-D-glucosamine => UDP-N-acetylmuramate. UDP-N-acetylmuramate + NADP+ <=> UDP-N-acetyl-3-(1-carboxyvinyl)-D-glucosamine + NADPH + H+ (R03192, EC 1.3.1.98). Catalysed by UDP-N-acetylmuramate dehydrogenase: TOPB45_0945.
  D-Alanine <=> D-Alanyl-D-alanine. ATP + 2 D-Alanine <=> ADP + Orthophosphate + D-Alanyl-D-alanine (R01150, EC 6.3.2.4). Catalysed by D-alanine-D-alanine ligase: TOPB45_1022.
  trans,trans-Farnesyl diphosphate => di-trans,poly-cis-Undecaprenyl diphosphate. trans,trans-Farnesyl diphosphate + 8 Isopentenyl diphosphate <=> di-trans,poly-cis-Undecaprenyl diphosphate + 8 Diphosphate (R06447, EC 2.5.1.31). Catalysed by undecaprenyl diphosphate synthase: TOPB45_1019.
  di-trans,poly-cis-Undecaprenyl diphosphate => di-trans,poly-cis-Undecaprenyl phosphate. di-trans,poly-cis-Undecaprenyl diphosphate + H2O <=> di-trans,poly-cis-Undecaprenyl phosphate + Orthophosphate (R05627, EC 3.6.1.27). Catalysed by undecaprenyl-diphosphatase: TOPB45_0841.

Other genes on the map:
  TOPB45_0857: monofunctional biosynthetic peptidoglycan transglycosylase [K03814; EC 2.4.99.28]
  TOPB45_0239: penicillin-binding protein, 1A family [K05366; EC 2.4.99.28, 3.4.16.4]
  TOPB45_1552: cell cycle protein [K05837; EC 2.4.99.28]
  TOPB45_1553: penicillin-binding protein 2 [K05515; EC 3.4.16.4]
  TOPB45_1498: Serine-type D-Ala-D-Ala carboxypeptidase [K07258; EC 3.4.16.4]
  TOPB45_0623: beta-lactamase [K21469; EC 3.4.16.4]
